# RNA biosynthesis > transcriptional regulation > transcription factor (MADS/AGL)

Organism: Physcomitrium patens
Source: MapMan bin assignment (PLAZA 5.0)

Genes assigned to this bin (23):
LOC112277255 LOC112279526 LOC112279772 LOC112280283 LOC112280510 LOC112280533 LOC112280676 LOC112281299 LOC112281887 LOC112285387 LOC112286047 LOC112286346 LOC112289549 LOC112289918 LOC112290640 LOC112291409 LOC112291654 LOC112293409 LOC112293983 LOC112293993 LOC112294587 LOC112295167 Pp3c16_12230

Identifier: 15.5.14
Parent bin: RNA biosynthesis > transcriptional regulation
